Starch and sucrose metabolism - Paraprevotella clara
KEGG pathway pclr00500
Organism: Paraprevotella clara (Prokaryotes > Bacteria > Bacteroidota > Paraprevotella)
The steps and any description are KEGG's general ones. This genome's genes are matched to them by orthology.
Class: Metabolism > Carbohydrate metabolism

Glycogen degradation, glycogen => glucose-6P (module M00855, partly present)
(1) Starch => D-Glucose 1-phosphate. Starch + Orthophosphate <=> Amylose + D-Glucose 1-phosphate (R02111, EC 2.4.1.1). Catalysed by glycogen phosphorylase: PC1C4_20770; 4-alpha-glucanotransferase: PC1C4_25770.
(2) D-Glucose 1-phosphate <=> D-Glucose 6-phosphate (R08639, EC 5.4.2.2). Catalysed by phosphoglucomutase: PC1C4_24850.

Further reactions
  ADP-glucose => Amylose. ADP-glucose + Amylose <=> ADP + Amylose (R02421, EC 2.4.1.21). Catalysed by starch synthase: PC1C4_27020.
  Amylose <=> Starch (R02110, EC 2.4.1.18). Catalysed by 1,4-alpha-glucan branching enzyme: PC1C4_21870.
  D-Glucose => D-Glucose 6-phosphate. ATP + D-Glucose <=> ADP + D-Glucose 6-phosphate (R00299, EC 2.7.1.2). Catalysed by glucokinase: PC1C4_23310.
  D-Glucose 6-phosphate <=> D-Fructose 6-phosphate (R00771, EC 5.3.1.9). Catalysed by glucose-6-phosphate isomerase: pgi (PC1C4_14910).
  UDP-glucose + D-Glucose 6-phosphate => alpha,alpha'-Trehalose 6-phosphate. UDP-glucose + alpha-D-Glucose 6-phosphate <=> UDP + alpha,alpha'-Trehalose 6-phosphate (R02737, EC 2.4.1.15). Catalysed by trehalose 6-phosphate synthase/phosphatase: PC1C4_20460.
  alpha,alpha'-Trehalose 6-phosphate => alpha,alpha-Trehalose. alpha,alpha'-Trehalose 6-phosphate + H2O <=> alpha,alpha-Trehalose + Orthophosphate (R02778, EC 3.1.3.12). Catalysed by trehalose 6-phosphate synthase/phosphatase: PC1C4_20460.
  Cellobiose => D-Glucose. Cellobiose + H2O <=> 2 D-Glucose (R00306, EC 3.2.1.21). Catalysed by beta-glucosidase: PC1C4_04340, PC1C4_12830, PC1C4_29720, PC1C4_29730, PC1C4_29760.
  Cellodextrin => Cellobiose + D-Glucose. Cellodextrin + (n-2) H2O <=> (n-2) D-Glucose + Cellobiose (R02887, EC 3.2.1.21). Catalysed by beta-glucosidase: PC1C4_04340, PC1C4_12830, PC1C4_29720, PC1C4_29730, PC1C4_29760.
  Starch <=> Dextrin + Maltose (R02112, EC 3.2.1.1). Catalysed by alpha-amylase: PC1C4_27040.
  Maltose => D-Glucose. Maltose + H2O <=> 2 D-Glucose (R00028, EC 3.2.1.20). Catalysed by alpha-glucosidase: PC1C4_10170, PC1C4_13230, PC1C4_15230.
  Maltose => D-Glucose + Amylose. Amylose + n D-Glucose <=> n Maltose (R05196, EC 2.4.1.25). Catalysed by 4-alpha-glucanotransferase: PC1C4_25770.
  Maltodextrin => Maltose. Maltodextrin + H2O <=> Maltose (R11262, EC 3.2.1.1). Catalysed by alpha-amylase: PC1C4_27040.
  Sucrose => D-Glucose + D-Fructose. Sucrose + H2O <=> D-Fructose + D-Glucose (R00801, EC 3.2.1.20). Catalysed by alpha-glucosidase: PC1C4_10170, PC1C4_13230, PC1C4_15230.
  D-Fructose => D-Fructose 6-phosphate. ATP + D-Fructose <=> ADP + D-Fructose 6-phosphate (R00760, EC 2.7.1.4). Catalysed by fructokinase: PC1C4_01400, PC1C4_07770.
  beta-D-Glucoside => D-Glucose. beta-D-Glucoside + H2O <=> D-Glucose + ROH (R03527, EC 3.2.1.21). Catalysed by beta-glucosidase: PC1C4_04340, PC1C4_12830, PC1C4_29720, PC1C4_29730, PC1C4_29760.
